# NEUROCARDIOFACIODIGITAL SYNDROME

Organism: Mus musculus
Source: Rat Genome Database disease ontology annotations
Evidence codes: ISO sequence orthology

This disease is characterized by severe developmental delay, variable brain anomalies, congenital heart defects, dysmorphic facial features, and a distinctive type of synpolydactyly with a supernumerary hypoplastic digit between the fourth and fifth digits of the hands and/or feet. Other features include eye abnormalities, hearing impairment, and electroencephalogram anomalies.

Genes annotated directly (1):
- Mapkapk5 (MAP kinase-activated protein kinase 5): ISO from OMIM; ISO from ClinVar PMID:25741868

Identifier: DOID:9004830
Synonyms: NCFD
Parent terms: is a Multiple Abnormalities
